# Cell cycle organisation > mitosis and meiosis > meiotic recombination > meiotic double strand break processing > MRE11-RAD50-NBS1 (MRN) complex > component NBS1

Organism: Musa acuminata
Source: MapMan bin assignment (PLAZA 5.0)

Genes assigned to this bin (1):
- Ma05_g21740

Identifier: 13.3.5.3.1.3
Parent bin: Cell cycle organisation > mitosis and meiosis > meiotic recombination > meiotic double strand break processing > MRE11-RAD50-NBS1 (MRN) complex
